Ferroptosis - Gavialis gangeticus (Gharial)
KEGG pathway ggn04216
Organism: Gavialis gangeticus (Gharial) (Eukaryotes > Animals > Reptiles > Crocodylia)
Projected from a reference pathway through KEGG orthologs, so not all of it need apply to this organism.
Class: Cellular Processes > Cell growth and death

Interactions and regulation (reference wiring, genes placed by orthology):
* Key: -> activation, -| inhibition, => induced expression, =| repressed expression, --- binding, -+- dissociation, ..> indirect effect, -/- lost interaction, ... state change.
* Erastin -| SLC7A11/109296151 [SLC7A11]
* Sorafenib (USAN/INN) -| SLC7A11/109296151 [SLC7A11]
* L-Glutamate -| SLC7A11/109296151 [SLC7A11]
* Sulfasalazine (USP/INN) -| SLC7A11/109296151 [SLC7A11]
* RSL3 -| GPX4
* PCBP2 --- Fe2+
* VDAC2 -> Hydroxyl radical/Hydrogen peroxide (indirect effect)
* CYBB -> Hydroxyl radical/Hydrogen peroxide (indirect effect)
* Fe3+ --- FTH1
* NCOA4 --- FTH1

Genes:
* 109296151: cystine/glutamate transporter-like [K13869]
* SLC7A11 (109301159): cystine/glutamate transporter [K13869]
* GCLC (109300001): glutamate--cysteine ligase catalytic subunit isoform X1 [K11204; EC 6.3.2.2]
* GCLM (109286850): glutamate--cysteine ligase regulatory subunit [K11205]
* GPX4 (109294939): phospholipid hydroperoxide glutathione peroxidase, mitochondrial [K05361; EC 1.11.1.12]
* ACSL5 (109287617): long-chain-fatty-acid--CoA ligase 5 [K01897; EC 6.2.1.3]
* ACSL3 (109288199): long-chain-fatty-acid--CoA ligase 3 [K01897; EC 6.2.1.3]
* ACSL6 (109289971): long-chain-fatty-acid--CoA ligase 6 isoform X1 [K01897; EC 6.2.1.3]
* ACSL4 (109300739): long-chain-fatty-acid--CoA ligase 4 [K01897; EC 6.2.1.3]
* ACSL1 (109301037): long-chain-fatty-acid--CoA ligase 1 isoform X1 [K01897; EC 6.2.1.3]
* LPCAT3 (109304344): lysophospholipid acyltransferase 5 isoform X1 [K13515; EC 2.3.1.23, 2.3.1.-]
* SATL1 (109300638): LOW QUALITY PROTEIN: spermidine/spermine N(1)-acetyltransferase-like protein 1 [K00657; EC 2.3.1.57]
* SAT1 (109302369): diamine acetyltransferase 1 [K00657; EC 2.3.1.57]
* TFRC (109288089): transferrin receptor protein 1 isoform X1 [K06503]
* STEAP3 (109301382): metalloreductase STEAP3 isoform X1 [K10142; EC 1.16.1.-]
* SLC39A8 (109303667): zinc transporter ZIP8 [K14714]
* PCBP2 (109295339): poly(rC)-binding protein 2 isoform X1 [K13162]
* SLC40A1 (109301838): solute carrier family 40 member 1 isoform X1 [K14685]
* CP (109287865): ceruloplasmin [K13624; EC 1.16.3.1]
* FTH1 (109289478): ferritin heavy chain [K00522; EC 1.16.3.1]
* MAP1LC3B (109289411): microtubule-associated proteins 1A/1B light chain 3B [K10435]
* 109295207: microtubule-associated proteins 1A/1B light chain 3C-like [K10435]
* MAP1LC3C (109304273): microtubule-associated proteins 1A/1B light chain 3C [K10435]
* ATG5 (109299638): autophagy protein 5 [K08339]
* ATG7 (109289156): ubiquitin-like modifier-activating enzyme ATG7 isoform X1 [K08337]
* NCOA4 (109287307): nuclear receptor coactivator 4 isoform X1 [K09289]
* PRNP (109295485): major prion protein homolog isoform X1 [K05634]
* HMOX1 (109296079): heme oxygenase 1 [K00510; EC 1.14.14.18]
* VDAC2 (109287366): voltage-dependent anion-selective channel protein 2 [K15040]
* CYBB (109303191): cytochrome b-245 heavy chain isoform X1 [K21421; EC 1.-.-.-]
